# Solute transport > channels > MIP family > Nodulin-26-like intrinsic protein (NIP)

Organism: Trochodendron aralioides
Source: MapMan bin assignment (PLAZA 5.0)

Genes assigned to this bin (15):
TAR371G0545, TAR371G1072, TAR625G0115, TAR633G1791, TAR626G1053, TAR627G0781, TAR628G0972, TAR636G1343, TAR622G0163, TAR629G2142, TAR627G0971, TAR627G0199, TAR371G0456, TAR371G0350, TAR625G0626

Identifier: 24.3.1.1
Parent bin: Solute transport > channels > MIP family
